Glycerol degradation via glycerol kinase pathway in Peptoniphilus indolicus ATCC 29427

Class: Polyol metabolism. Proteins placed by automatic annotation (unreviewed entries).

Sub-pathway: sn-glycerol 3-phosphate from glycerol
Step 1 of 1: glycerol kinase (EC 2.7.1.30). Genes: glpK (HMPREF9129_0054, G4D0X4)
  glycerol + ATP = sn-glycerol 3-phosphate + ADP + H(+) [RHEA:21644]
